Propanoyl-CoA degradation in Bacteroides fragilis NCTC 9343

Class: Metabolic intermediate metabolism. Proteins placed by automatic annotation (unreviewed entries).

Sub-pathway: succinyl-CoA from propanoyl-CoA
Step 3 of 3: methylmalonyl-CoA mutase (EC 5.4.99.2). Genes: mutA (BF9343_3494, Q5L9F3)
  (R)-methylmalonyl-CoA = succinyl-CoA [RHEA:22888]
